Organism: Agrococcus sediminis. Proteins placed by automatic annotation (unreviewed entries).

Sub-pathway: L-homoserine from L-aspartate
Step 1 of 3: aspartate kinase (EC 2.7.2.4). Genes: FQ330_12290 (A0A5M8Q524)
  L-aspartate + ATP = 4-phospho-L-aspartate + ADP [RHEA:23776]
Step 2 of 3: aspartate-semialdehyde dehydrogenase (EC 1.2.1.11). Genes: asd (FQ330_12285, A0A5M8Q755)
  L-aspartate 4-semialdehyde + phosphate + NADP(+) = 4-phospho-L-aspartate + NADPH + H(+) [RHEA:24284]
Step 3 of 3: homoserine dehydrogenase (EC 1.1.1.3). Genes: FQ330_10110 (A0A5M8QAQ8)
  L-homoserine + NAD(+) = L-aspartate 4-semialdehyde + NADH + H(+) [RHEA:15757]
  L-homoserine + NADP(+) = L-aspartate 4-semialdehyde + NADPH + H(+) [RHEA:15761]

Sub-pathway: O-acetyl-L-homoserine from L-homoserine
Step 1 of 1: homoserine O-acetyltransferase (EC 2.3.1.31). Genes: metXA (FQ330_08835, A0A5M8QCZ4)
  L-homoserine + acetyl-CoA = O-acetyl-L-homoserine + CoA [RHEA:13701]

Not placed at a step:
Other members. Genes: metE (FQ330_00080, A0A5M8QSC5)

Pathway: L-methionine biosynthesis via de novo pathway (amino-acid biosynthesis) in Agrococcus sediminis.
